RNA processing > RNA chaperone activities > RNA chaperone (LA/IRP2)
Lupinus albus, MapMan bin assignment (PLAZA 5.0)

Identifier: 16.7.3
Parent bin: RNA processing > RNA chaperone activities

Genes assigned to this bin (1):
- Lalb_Chr23g0269481
